A KEGG organism pathway
Organism: Streptomyces bingchenggensis (Prokaryotes > Bacteria > Actinomycetota > Streptomyces)
The steps and any description are KEGG's general ones. This genome's genes are matched to them by orthology.

## Reaction sequence 1 (genes listed for only part of it)
1. Tetrahydrofolate <=> 5,10-Methylenetetrahydrofolate. 5,10-Methylenetetrahydrofolate + Glycine + H2O <=> Tetrahydrofolate + L-Serine (R00945, EC 2.1.2.1). Catalysed by glycine hydroxymethyltransferase: SBI_01554, glyA (SBI_03616), SBI_03786, glyA (SBI_04724).
2. 5,10-Methylenetetrahydrofolate <=> 5,10-Methenyltetrahydrofolate. 5,10-Methylenetetrahydrofolate + NADP+ <=> 5,10-Methenyltetrahydrofolate + NADPH (R01220, EC 1.5.1.5). Catalysed by methylenetetrahydrofolate dehydrogenase (NADP+) / methenyltetrahydrofolate cyclohydrolase: folD (SBI_04754), SBI_04823, SBI_06972.
3. 5,10-Methenyltetrahydrofolate <=> 10-Formyltetrahydrofolate. 5,10-Methenyltetrahydrofolate + H2O <=> 10-Formyltetrahydrofolate + H+ (R01655, EC 3.5.4.9). Catalysed by methylenetetrahydrofolate dehydrogenase (NADP+) / methenyltetrahydrofolate cyclohydrolase: folD, SBI_04823, SBI_06972.
4. 10-Formyltetrahydrofolate <=> Tetrahydrofolate. Reaction R00943. No gene is listed for this step.

## Further reactions
5-Methyltetrahydrofolate <=> Tetrahydrofolate. 5-Methyltetrahydrofolate + L-Homocysteine <=> Tetrahydrofolate + L-Methionine (R00946, EC 2.1.1.13). Catalysed by 5-methyltetrahydrofolate--homocysteine methyltransferase: SBI_08468.
Tetrahydrofolate <=> 5,10-Methylenetetrahydrofolate. [Protein]-S8-aminomethyldihydrolipoyllysine + Tetrahydrofolate <=> Dihydrolipoylprotein + 5,10-Methylenetetrahydrofolate + Ammonia (R04125, EC 2.1.2.10). Catalysed by glycine cleavage system T protein (aminomethyltransferase): gcvT (SBI_03614).
5,10-Methylenetetrahydrofolate <=> Dihydrofolate. dUMP + 5,10-Methylenetetrahydrofolate <=> Dihydrofolate + dTMP (R02101, EC 2.1.1.45). Catalysed by thymidylate synthase: thyA (SBI_00558).
5,10-Methylenetetrahydrofolate <=> Tetrahydrofolate. 5,10-Methylenetetrahydrofolate + dUMP + NADPH + H+ <=> Tetrahydrofolate + dTMP + NADP+ (R06613, EC 2.1.1.148). Catalysed by thymidylate synthase (FAD): thyX (SBI_03362).
5,10-Methylenetetrahydrofolate => 5-Methyltetrahydrofolate. 5-Methyltetrahydrofolate + NAD+ <=> 5,10-Methylenetetrahydrofolate + NADH + H+ (R07168, EC 1.5.1.54). Catalysed by methylenetetrahydrofolate reductase (NADH): SBI_07859.
5,10-Methenyltetrahydrofolate => Folinic acid. Folinic acid <=> 5,10-Methenyltetrahydrofolate + H2O (R02300, EC 2.1.2.10). Catalysed by glycine cleavage system T protein (aminomethyltransferase): gcvT.
Folinic acid => 5,10-Methenyltetrahydrofolate. ATP + Folinic acid + H+ <=> ADP + Orthophosphate + 5,10-Methenyltetrahydrofolate (R02301, EC 6.3.3.2). Catalysed by 5-formyltetrahydrofolate cyclo-ligase: SBI_06485.
5,10-Methenyltetrahydrofolate => Tetrahydrofolate. 5'-Phosphoribosylglycinamide + 5,10-Methenyltetrahydrofolate + H2O <=> 5'-Phosphoribosyl-N-formylglycinamide + Tetrahydrofolate (R04326, EC 2.1.2.2). Catalysed by phosphoribosylglycinamide formyltransferase 1: purN (SBI_04756).
10-Formyltetrahydrofolate => Tetrahydrofolate. 10-Formyltetrahydrofolate + H2O <=> Formate + Tetrahydrofolate (R00944, EC 3.5.1.10). Catalysed by formyltetrahydrofolate deformylase: purU (SBI_04837).
10-Formyltetrahydrofolate => Tetrahydrofolate. L-Methionyl-tRNA + 10-Formyltetrahydrofolate <=> Tetrahydrofolate + N-Formylmethionyl-tRNA (R03940, EC 2.1.2.9). Catalysed by methionyl-tRNA formyltransferase: fmt (SBI_02351), SBI_03168.
10-Formyltetrahydrofolate <=> Tetrahydrofolate. 10-Formyltetrahydrofolate + 5'-Phosphoribosylglycinamide <=> Tetrahydrofolate + 5'-Phosphoribosyl-N-formylglycinamide (R04325, EC 2.1.2.2). Catalysed by phosphoribosylglycinamide formyltransferase 1: purN.
10-Formyltetrahydrofolate <=> Tetrahydrofolate. 10-Formyltetrahydrofolate + 1-(5'-Phosphoribosyl)-5-amino-4-imidazolecarboxamide <=> Tetrahydrofolate + 1-(5'-Phosphoribosyl)-5-formamido-4-imidazolecarboxamide (R04560, EC 2.1.2.3). Catalysed by phosphoribosylaminoimidazolecarboxamide formyltransferase / IMP cyclohydrolase: purH (SBI_04755).

Name of this pathway: One carbon pool by folate - Streptomyces bingchenggensis
KEGG pathway sbh00670
Class: Metabolism > Metabolism of cofactors and vitamins

## Modules complete in this genome
Methionine degradation (M00035)
Cysteine biosynthesis, homocysteine + serine => cysteine (M00338)
Glycine cleavage system (M00621)
